AMP biosynthesis via salvage pathway in Xylophilus ampelinus

Class: Purine metabolism. Proteins placed by automatic annotation (unreviewed entries).

Sub-pathway: AMP from ADP
Step 1 of 1: adenylate kinase (EC 2.7.4.3). Genes: adk (DFQ15_102158, A0A318SKF9)
  AMP + ATP = 2 ADP [RHEA:12973]

Sub-pathway: AMP from adenine
Step 1 of 1: adenine phosphoribosyltransferase (EC 2.4.2.7). Genes: apt (DFQ15_10726, A0A318SI47)
  AMP + diphosphate = 5-phospho-alpha-D-ribose 1-diphosphate + adenine [RHEA:16609]
